# Autophagy - other - Komagataella phaffii
KEGG pathway ppa04136
Organism: Komagataella phaffii (Eukaryotes > Fungi > Ascomycetes > Pichiomycetes)
Projected from a reference pathway through KEGG orthologs, so not all of it need apply to this organism.
Class: Cellular Processes > Transport and catabolism

Autophagy is a degradative pathway for the removal of cytoplasmic materials in eukaryotic cells, and is characterized by the formation of a double-membrane structure called the autophagosome, either in a housekeeping capacity or during stress and senescence. The process of autophagy could be divided into several stages: induction, vesicle nucleation, elongation and closure, and fusion and digestion. Most essential autophagic machineries are conserved throughout eukaryotes (see map04140 for animals and map04138 for fungi). This map is for other eukaryotes including plants and protists, where autophagy related genes (ATGs) play similar roles in the life cycle. However, autophagy has been relatively less studied in lower eukaryotes.

Interactions and regulation (reference wiring, genes placed by orthology):
  Key: -> activation, -| inhibition, => induced expression, =| repressed expression, --- binding, -+- dissociation, ..> indirect effect, -/- lost interaction, ... state change.
  PAS_chr2-1_0459 [RAPTOR] --- PAS_chr2-1_0557 [MTOR]
  PAS_chr2-1_0557 [MTOR] --- PAS_chr2-2_0150 [MLST8]
  the complex of PAS_chr2-1_0459 [RAPTOR] + PAS_chr2-1_0557 [MTOR] + PAS_chr2-2_0150 [MLST8] -| the complex of PAS_chr2-1_0641 [ULK2] + PAS_chr2-2_0432 [ATG13] + PAS_chr1-4_0555 [ATG11] + PAS_chr3_0501 [ATG101] (phosphorylation)
  the complex of PAS_chr2-1_0459 [RAPTOR] + PAS_chr2-1_0557 [MTOR] + PAS_chr2-2_0150 [MLST8] -> PAS_chr1-4_0119 [IGBP1]
  PAS_chr1-4_0119 [IGBP1] -> PAS_chr1-1_0307 [PPP2C]
  PAS_chr1-1_0307 [PPP2C] -| the complex of PAS_chr2-1_0641 [ULK2] + PAS_chr2-2_0432 [ATG13] + PAS_chr1-4_0555 [ATG11] + PAS_chr3_0501 [ATG101] (dephosphorylation)
  PAS_chr2-1_0641 [ULK2] -> PAS_chr2-2_0432 [ATG13]
  PAS_chr2-2_0432 [ATG13] --- PAS_chr3_0501 [ATG101]; PAS_chr1-4_0555 [ATG11]
  PAS_chr1-4_0555 [ATG11] --- PAS_chr3_0501 [ATG101]
  PAS_chr4_0478 [PIK3C3] -> 1-Phosphatidyl-D-myo-inositol (phosphorylation)
  PAS_chr4_0459 [ATG5] --- PAS_chr3_0363 [ATG12]
  the complex of PAS_chr3_0363 [ATG12] + PAS_chr4_0459 [ATG5] -> PAS_chr4_0704 [GABARAP] (indirect effect)
  the complex of PAS_chr3_0363 [ATG12] + PAS_chr4_0459 [ATG5] -> PAS_chr3_0688 [ATG3]
  PAS_chr3_0688 [ATG3] -> PAS_chr4_0704 [GABARAP]
  PAS_chr1-4_0522 [ATG4] -> PAS_chr4_0704 [GABARAP]
  PAS_chr1-4_0522 [ATG4] -| the complex of PAS_chr4_0704 [GABARAP] + Phosphatidylethanolamine
  PAS_chr1-4_0310 [ATG7] -> PAS_chr3_0363 [ATG12]; PAS_chr4_0704 [GABARAP]

Genes:
  PAS_chr2-1_0459: Subunit of TORC1, a rapamycin-sensitive complex involved in growth control [K07204]
  PAS_chr2-1_0557: PIK-related protein kinase and rapamycin target [K07203; EC 2.7.11.1]
  PAS_chr2-2_0150: Protein required for the transport of amino acid permease Gap1p from the Golgi to the cell surface [K08266]
  PAS_chr2-1_0641: Protein serine/threonine kinase required for vesicle formation in autophagy [K08269; EC 2.7.11.1]
  PAS_chr2-2_0432: Regulatory subunit of the Atg1p signaling complex [K08331]
  PAS_chr3_0501: hypothetical protein [K19730]
  PAS_chr1-4_0555: Adapter protein for pexophagy and the cytoplasm-to-vacuole targeting (Cvt) pathway [K08330]
  PAS_chr1-4_0119: Essential protein involved in the TOR signaling pathway [K17606]
  PAS_chr1-1_0307: Catalytic subunit of protein phosphatase 2A, functionally redundant with Pph22p [K04382; EC 3.1.3.16]
  PAS_chr4_0510: Transmembrane protein involved in formation of Cvt and autophagic vesicles [K17907]
  PAS_chr1-3_0168: Peripheral membrane protein required for vesicle formation [K17906]
  PAS_chr3_0931: Phosphoinositide binding protein required for vesicle formation in autophagy [K17908]
  PAS_chr3_1016: Phosphoinositide binding protein [K17908]
  PAS_chr2-1_0211: Subunit of phosphatidylinositol (PtdIns) 3-kinase complexes I and II [K08334]
  PAS_chr4_0478: Phosphatidylinositol 3-kinase responsible for the synthesis of phosphatidylinositol 3-phosphate [K00914; EC 2.7.1.137]
  PAS_chr3_0042: Myristoylated serine/threonine protein kinase involved in vacuolar protein sorting [K08333; EC 2.7.11.1]
  PAS_chr3_0363: Conserved ubiquitin-like modifier [K08336]
  PAS_chr4_0459: Conserved protein involved in autophagy and the Cvt pathway [K08339]
  PAS_chr1-4_0310: Autophagy-related protein [K08337]
  PAS_chr3_0688: E2-like enzyme involved in autophagy and the cytoplasm-to-vacuole targeting (Cvt) pathway [K08343]
  PAS_chr4_0704: Conserved protein that is a component of autophagosomes and Cvt vesicles [K08341]
  PAS_chr1-4_0522: Conserved cysteine protease required for autophagy [K08342; EC 3.4.22.-]

Compounds on the reference map, across all species:
Phosphatidylethanolamine; 1-Phosphatidyl-D-myo-inositol; 1-Phosphatidyl-1D-myo-inositol 3-phosphate
